Phosphatidylethanolamine biosynthesis in Corythaixoides concolor

Class: Phospholipid metabolism. Proteins placed by automatic annotation (unreviewed entries).

Other members. Genes: Pisd (CORCON_R08402, A0A7L0FI27), Pcyt2 (CORCON_R13875, A0A7L0FJI3)
